Pathway: Fatty acid biosynthesis - Porphyromonas endodontalis
KEGG pathway pend00061
Organism: Porphyromonas endodontalis (Prokaryotes > Bacteria > Bacteroidota > Porphyromonas)
Projected from a reference pathway through KEGG orthologs, so not all of it need apply to this organism.
Class: Metabolism > Lipid metabolism

Fatty acid biosynthesis, elongation (module M00083, complete in this genome):
1) Acetyl-[acyl-carrier protein] + Malonyl-[acyl-carrier protein] => Acetoacetyl-[acp]. Acetyl-[acyl-carrier protein] + Malonyl-[acyl-carrier protein] <=> Acetoacetyl-[acp] + CO2 + Acyl-carrier protein (R04355, EC 2.3.1.179). Catalysed by 3-oxoacyl-[acyl-carrier-protein] synthase II: fabF (LA319_03975).
2) Acetoacetyl-[acp] <=> (3R)-3-Hydroxybutanoyl-[acyl-carrier protein]. (3R)-3-Hydroxybutanoyl-[acyl-carrier protein] + NADP+ <=> Acetoacetyl-[acp] + NADPH + H+ (R04533, EC 1.1.1.100). Catalysed by 3-oxoacyl-[acyl-carrier protein] reductase: fabG (LA319_02670).
3) (3R)-3-Hydroxybutanoyl-[acyl-carrier protein] <=> But-2-enoyl-[acyl-carrier protein]. (3R)-3-Hydroxybutanoyl-[acyl-carrier protein] <=> But-2-enoyl-[acyl-carrier protein] + H2O (R04428, EC 4.2.1.59). Catalysed by UDP-3-O-[3-hydroxymyristoyl] N-acetylglucosamine deacetylase / 3-hydroxyacyl-[acyl-carrier-protein] dehydratase: LA319_05210.
4) But-2-enoyl-[acyl-carrier protein] <=> Butyryl-[acp]. Butyryl-[acp] + NAD+ <=> But-2-enoyl-[acyl-carrier protein] + NADH + H+ (R04429, EC 1.3.1.9). Catalysed by enoyl-[acyl-carrier protein] reductase II: LA319_05715.
5) Butyryl-[acp] + Malonyl-[acyl-carrier protein] => 3-Oxohexanoyl-[acp]. Butyryl-[acp] + Malonyl-[acyl-carrier protein] <=> 3-Oxohexanoyl-[acp] + CO2 + Acyl-carrier protein (R04952, EC 2.3.1.179). Catalysed by 3-oxoacyl-[acyl-carrier-protein] synthase II: fabF.
6) 3-Oxohexanoyl-[acp] <=> (3R)-3-Hydroxyhexanoyl-[acyl-carrier protein]. (3R)-3-Hydroxyhexanoyl-[acyl-carrier protein] + NADP+ <=> 3-Oxohexanoyl-[acp] + NADPH + H+ (R04953, EC 1.1.1.100). Catalysed by 3-oxoacyl-[acyl-carrier protein] reductase: fabG.
7) (3R)-3-Hydroxyhexanoyl-[acyl-carrier protein] <=> trans-Hex-2-enoyl-[acp]. (3R)-3-Hydroxyhexanoyl-[acyl-carrier protein] <=> trans-Hex-2-enoyl-[acp] + H2O (R04954, EC 4.2.1.59). Catalysed by UDP-3-O-[3-hydroxymyristoyl] N-acetylglucosamine deacetylase / 3-hydroxyacyl-[acyl-carrier-protein] dehydratase: LA319_05210.
8) trans-Hex-2-enoyl-[acp] <=> Hexanoyl-[acp]. Hexanoyl-[acp] + NAD+ <=> trans-Hex-2-enoyl-[acp] + NADH + H+ (R04955, EC 1.3.1.9). Catalysed by enoyl-[acyl-carrier protein] reductase II: LA319_05715.
9) Hexanoyl-[acp] + Malonyl-[acyl-carrier protein] => 3-Oxooctanoyl-[acp]. Hexanoyl-[acp] + Malonyl-[acyl-carrier protein] <=> 3-Oxooctanoyl-[acp] + CO2 + Acyl-carrier protein (R04957, EC 2.3.1.179). Catalysed by 3-oxoacyl-[acyl-carrier-protein] synthase II: fabF.
10) 3-Oxooctanoyl-[acp] <=> (3R)-3-Hydroxyoctanoyl-[acyl-carrier protein]. (3R)-3-Hydroxyoctanoyl-[acyl-carrier protein] + NADP+ <=> 3-Oxooctanoyl-[acp] + NADPH + H+ (R04536, EC 1.1.1.100). Catalysed by 3-oxoacyl-[acyl-carrier protein] reductase: fabG.
11) (3R)-3-Hydroxyoctanoyl-[acyl-carrier protein] <=> trans-Oct-2-enoyl-[acp]. (3R)-3-Hydroxyoctanoyl-[acyl-carrier protein] <=> trans-Oct-2-enoyl-[acp] + H2O (R04537, EC 4.2.1.59). Catalysed by UDP-3-O-[3-hydroxymyristoyl] N-acetylglucosamine deacetylase / 3-hydroxyacyl-[acyl-carrier-protein] dehydratase: LA319_05210.
12) trans-Oct-2-enoyl-[acp] <=> Octanoyl-[acp]. Octanoyl-[acp] + NAD+ <=> trans-Oct-2-enoyl-[acp] + NADH + H+ (R04958, EC 1.3.1.9). Catalysed by enoyl-[acyl-carrier protein] reductase II: LA319_05715.
13) Octanoyl-[acp] + Malonyl-[acyl-carrier protein] => 3-Oxodecanoyl-[acp]. Octanoyl-[acp] + Malonyl-[acyl-carrier protein] <=> 3-Oxodecanoyl-[acp] + CO2 + Acyl-carrier protein (R04960, EC 2.3.1.179). Catalysed by 3-oxoacyl-[acyl-carrier-protein] synthase II: fabF.
14) 3-Oxodecanoyl-[acp] <=> (3R)-3-Hydroxydecanoyl-[acyl-carrier protein]. (3R)-3-Hydroxydecanoyl-[acyl-carrier protein] + NADP+ <=> 3-Oxodecanoyl-[acp] + NADPH (R04534, EC 1.1.1.100). Catalysed by 3-oxoacyl-[acyl-carrier protein] reductase: fabG.
15) (3R)-3-Hydroxydecanoyl-[acyl-carrier protein] <=> trans-Dec-2-enoyl-[acp]. (3R)-3-Hydroxydecanoyl-[acyl-carrier protein] <=> trans-Dec-2-enoyl-[acp] + H2O (R04535, EC 4.2.1.59). Catalysed by UDP-3-O-[3-hydroxymyristoyl] N-acetylglucosamine deacetylase / 3-hydroxyacyl-[acyl-carrier-protein] dehydratase: LA319_05210.
16) trans-Dec-2-enoyl-[acp] <=> Decanoyl-[acp]. Decanoyl-[acp] + NAD+ <=> trans-Dec-2-enoyl-[acp] + NADH + H+ (R04961, EC 1.3.1.9). Catalysed by enoyl-[acyl-carrier protein] reductase II: LA319_05715.
17) Decanoyl-[acp] + Malonyl-[acyl-carrier protein] => 3-Oxododecanoyl-[acp]. Decanoyl-[acp] + Malonyl-[acyl-carrier protein] <=> 3-Oxododecanoyl-[acp] + CO2 + Acyl-carrier protein (R04963, EC 2.3.1.179). Catalysed by 3-oxoacyl-[acyl-carrier-protein] synthase II: fabF.
18) 3-Oxododecanoyl-[acp] <=> (3R)-3-Hydroxydodecanoyl-[acyl-carrier protein]. (3R)-3-Hydroxydodecanoyl-[acyl-carrier protein] + NADP+ <=> 3-Oxododecanoyl-[acp] + NADPH + H+ (R04964, EC 1.1.1.100). Catalysed by 3-oxoacyl-[acyl-carrier protein] reductase: fabG.
19) (3R)-3-Hydroxydodecanoyl-[acyl-carrier protein] <=> trans-Dodec-2-enoyl-[acp]. (3R)-3-Hydroxydodecanoyl-[acyl-carrier protein] <=> trans-Dodec-2-enoyl-[acp] + H2O (R04965, EC 4.2.1.59). Catalysed by UDP-3-O-[3-hydroxymyristoyl] N-acetylglucosamine deacetylase / 3-hydroxyacyl-[acyl-carrier-protein] dehydratase: LA319_05210.
20) trans-Dodec-2-enoyl-[acp] <=> Dodecanoyl-[acyl-carrier protein]. Dodecanoyl-[acyl-carrier protein] + NAD+ <=> trans-Dodec-2-enoyl-[acp] + NADH + H+ (R04724, EC 1.3.1.9). Catalysed by enoyl-[acyl-carrier protein] reductase II: LA319_05715.
21) Dodecanoyl-[acyl-carrier protein] + Malonyl-[acyl-carrier protein] => 3-Oxotetradecanoyl-[acp]. Dodecanoyl-[acyl-carrier protein] + Malonyl-[acyl-carrier protein] <=> 3-Oxotetradecanoyl-[acp] + CO2 + Acyl-carrier protein (R04726, EC 2.3.1.179). Catalysed by 3-oxoacyl-[acyl-carrier-protein] synthase II: fabF.
22) 3-Oxotetradecanoyl-[acp] <=> (3R)-3-Hydroxytetradecanoyl-[acyl-carrier protein]. (3R)-3-Hydroxytetradecanoyl-[acyl-carrier protein] + NADP+ <=> 3-Oxotetradecanoyl-[acp] + NADPH + H+ (R04566, EC 1.1.1.100). Catalysed by 3-oxoacyl-[acyl-carrier protein] reductase: fabG.
23) (3R)-3-Hydroxytetradecanoyl-[acyl-carrier protein] <=> trans-Tetradec-2-enoyl-[acp]. (3R)-3-Hydroxytetradecanoyl-[acyl-carrier protein] <=> trans-Tetradec-2-enoyl-[acp] + H2O (R04568, EC 4.2.1.59). Catalysed by UDP-3-O-[3-hydroxymyristoyl] N-acetylglucosamine deacetylase / 3-hydroxyacyl-[acyl-carrier-protein] dehydratase: LA319_05210.
24) trans-Tetradec-2-enoyl-[acp] <=> Tetradecanoyl-[acp]. Tetradecanoyl-[acp] + NAD+ <=> trans-Tetradec-2-enoyl-[acp] + NADH + H+ (R04966, EC 1.3.1.9). Catalysed by enoyl-[acyl-carrier protein] reductase II: LA319_05715.
25) Tetradecanoyl-[acp] + Malonyl-[acyl-carrier protein] => 3-Oxohexadecanoyl-[acp]. Tetradecanoyl-[acp] + Malonyl-[acyl-carrier protein] <=> 3-Oxohexadecanoyl-[acp] + CO2 + Acyl-carrier protein (R04968, EC 2.3.1.179). Catalysed by 3-oxoacyl-[acyl-carrier-protein] synthase II: fabF.
26) 3-Oxohexadecanoyl-[acp] <=> (3R)-3-Hydroxypalmitoyl-[acyl-carrier protein]. (3R)-3-Hydroxypalmitoyl-[acyl-carrier protein] + NADP+ <=> 3-Oxohexadecanoyl-[acp] + NADPH + H+ (R04543, EC 1.1.1.100). Catalysed by 3-oxoacyl-[acyl-carrier protein] reductase: fabG.
27) (3R)-3-Hydroxypalmitoyl-[acyl-carrier protein] <=> trans-Hexadec-2-enoyl-[acp]. (3R)-3-Hydroxypalmitoyl-[acyl-carrier protein] <=> trans-Hexadec-2-enoyl-[acp] + H2O (R04544, EC 4.2.1.59). Catalysed by UDP-3-O-[3-hydroxymyristoyl] N-acetylglucosamine deacetylase / 3-hydroxyacyl-[acyl-carrier-protein] dehydratase: LA319_05210.
28) trans-Hexadec-2-enoyl-[acp] <=> Hexadecanoyl-[acp]. Hexadecanoyl-[acp] + NAD+ <=> trans-Hexadec-2-enoyl-[acp] + NADH + H+ (R04969, EC 1.3.1.9). Catalysed by enoyl-[acyl-carrier protein] reductase II: LA319_05715.

Fatty acid biosynthesis, initiation (module M00082, partly present):
1) Acetyl-CoA <=> Malonyl-CoA. Reaction R00742. No gene is listed for this step.
2) Malonyl-CoA => Malonyl-[acyl-carrier protein]. Malonyl-CoA + Acyl-carrier protein <=> CoA + Malonyl-[acyl-carrier protein] (R01626, EC 2.3.1.39). Catalysed by [acyl-carrier-protein] S-malonyltransferase: fabD (LA319_04630).
3) From the substrate of step 1: Acetyl-CoA => Acetyl-[acyl-carrier protein]. Reaction R01624. No gene is listed for this step.
4) Acetyl-[acyl-carrier protein] + Malonyl-[acyl-carrier protein] => Acetoacetyl-[acp]. Reaction R04355 (fabF), as in step 1 of module M00083.
Alternative to steps 3-4: Acetyl-CoA + Malonyl-[acyl-carrier protein] => Acetoacetyl-[acp]. Acetyl-CoA + Malonyl-[acyl-carrier protein] <=> Acetoacetyl-[acp] + CoA + CO2 (R10707, EC 2.3.1.180). Catalysed by 3-oxoacyl-[acyl-carrier-protein] synthase III: LA319_07830.

Further reactions:
Hexadecanoic acid => Palmitoyl-CoA. ATP + Hexadecanoic acid + CoA <=> AMP + Palmitoyl-CoA + Diphosphate (R01280, EC 6.2.1.3). Catalysed by long-chain-fatty-acid---CoA ligase: LA319_04960, LA319_06230.
Acyl-[acyl-carrier protein] + Malonyl-[acyl-carrier protein] => 3-Oxoacyl-[acyl-carrier protein]. Acyl-[acyl-carrier protein] + Malonyl-[acyl-carrier protein] <=> 3-Oxoacyl-[acyl-carrier protein] + CO2 + Acyl-carrier protein (R02768, EC 2.3.1.179). Catalysed by 3-oxoacyl-[acyl-carrier-protein] synthase II: fabF.
3-Oxoacyl-[acyl-carrier protein] <=> (3R)-3-Hydroxyacyl-[acyl-carrier protein]. (3R)-3-Hydroxyacyl-[acyl-carrier protein] + NADP+ <=> 3-Oxoacyl-[acyl-carrier protein] + NADPH + H+ (R02767, EC 1.1.1.100). Catalysed by 3-oxoacyl-[acyl-carrier protein] reductase: fabG.
(3R)-3-Hydroxyacyl-[acyl-carrier protein] <=> trans-2,3-Dehydroacyl-[acyl-carrier protein]. (3R)-3-Hydroxyacyl-[acyl-carrier protein] <=> trans-2,3-Dehydroacyl-[acyl-carrier protein] + H2O (R10208, EC 4.2.1.59). Catalysed by UDP-3-O-[3-hydroxymyristoyl] N-acetylglucosamine deacetylase / 3-hydroxyacyl-[acyl-carrier-protein] dehydratase: LA319_05210.
trans-2,3-Dehydroacyl-[acyl-carrier protein] <=> Acyl-[acyl-carrier protein]. Acyl-[acyl-carrier protein] + NAD+ <=> trans-2,3-Dehydroacyl-[acyl-carrier protein] + NADH + H+ (R01403, EC 1.3.1.9). Catalysed by enoyl-[acyl-carrier protein] reductase II: LA319_05715.
Hexadecanoyl-[acp] + Malonyl-[acyl-carrier protein] => 3-Oxostearoyl-[acp]. Hexadecanoyl-[acp] + Malonyl-[acyl-carrier protein] <=> 3-Oxostearoyl-[acp] + Acyl-carrier protein + CO2 (R07762, EC 2.3.1.179). Catalysed by 3-oxoacyl-[acyl-carrier-protein] synthase II: fabF.
3-Oxostearoyl-[acp] <=> (3R)-3-Hydroxyoctadecanoyl-[acyl-carrier protein]. 3-Oxostearoyl-[acp] + NADPH + H+ <=> (3R)-3-Hydroxyoctadecanoyl-[acyl-carrier protein] + NADP+ (R07763, EC 1.1.1.100). Catalysed by 3-oxoacyl-[acyl-carrier protein] reductase: fabG.
(2E)-Octadecenoyl-[acp] <=> Octadecanoyl-[acyl-carrier protein]. (2E)-Octadecenoyl-[acp] + NADH + H+ <=> Octadecanoyl-[acyl-carrier protein] + NAD+ (R07765, EC 1.3.1.9). Catalysed by enoyl-[acyl-carrier protein] reductase II: LA319_05715.
Long-chain fatty acid => Long-chain acyl-CoA. ATP + Long-chain fatty acid + CoA <=> AMP + Diphosphate + Long-chain acyl-CoA (R00390, EC 6.2.1.3). Catalysed by long-chain-fatty-acid---CoA ligase: LA319_04960, LA319_06230.

Other genes on the map:
LA319_03970: acyl carrier protein [K02078]

Modules complete in this genome:
beta-Oxidation, acyl-CoA synthesis (M00086)
Fatty acid biosynthesis, elongation (M00083)
